Pathway: Steroid degradation - Saccharolobus solfataricus P2
KEGG pathway sso00984
Organism: Saccharolobus solfataricus P2 (Prokaryotes > Archaea > Thermoproteota > Saccharolobus)
Derived from the reference map by orthology, which does not show that the pathway is active here.
Class: Metabolism > Xenobiotics biodegradation and metabolism

[Reactions]
  3-[(3aS,4S,5R,7aS)-5-Hydroxy-7a-methyl-1-oxooctahydro-1H-inden-4-yl]-3-oxopropanoyl-CoA => Acetyl-CoA + (3aS,4S,5R,7aS)-5-Hydroxy-7a-methyl-1-oxooctahydro-1H-indene-4-carboxyl-CoA. 3-[(3aS,4S,5R,7aS)-5-Hydroxy-7a-methyl-1-oxooctahydro-1H-inden-4-yl]-3-oxopropanoyl-CoA + CoA <=> (3aS,4S,5R,7aS)-5-Hydroxy-7a-methyl-1-oxooctahydro-1H-indene-4-carboxyl-CoA + Acetyl-CoA (R13479, EC 2.3.1.16). Catalysed by acetyl-CoA acyltransferase: acaB-5 (SSO2496).
  9-Carboxy-6-methyl-3,7-dioxononanoyl-CoA => Acetyl-CoA + 7-Carboxy-4-methyl-5-oxoheptanoyl-CoA. 9-Carboxy-6-methyl-3,7-dioxononanoyl-CoA + CoA <=> 7-Carboxy-4-methyl-5-oxoheptanoyl-CoA + Acetyl-CoA (R13483, EC 2.3.1.16). Catalysed by acetyl-CoA acyltransferase: acaB-5.
  3,24-Dioxocholest-4-en-26-oyl-CoA => Propanoyl-CoA + 3-Oxochol-4-en-24-oyl-CoA. 3,24-Dioxocholest-4-en-26-oyl-CoA + CoA <=> 3-Oxochol-4-en-24-oyl-CoA + Propanoyl-CoA (R13467, EC 2.3.1.16). Catalysed by acetyl-CoA acyltransferase: acaB-5.
  3,22-Dioxochol-4-en-24-oyl-CoA => Acetyl-CoA + 3-Oxopregnene-20-carboxyl-CoA. 3,22-Dioxochol-4-en-24-oyl-CoA + CoA <=> 3-Oxopregnene-20-carboxyl-CoA + Acetyl-CoA (R13471, EC 2.3.1.16). Catalysed by acetyl-CoA acyltransferase: acaB-5.

[Compounds on the reference map, across all species]
Pyruvate; Acetyl-CoA; Succinyl-CoA; Propanoyl-CoA; Cholesterol; Androstenedione; Propanal; Testosterone; Cholest-4-en-3-one; 5alpha-Androstane-3,17-dione; Dehydroepiandrosterone; 3,4-Dihydroxy-9,10-secoandrosta-1,3,5(10)-triene-9,17-dione; 3-Hydroxy-5,9,17-trioxo-4,5:9,10-disecoandrosta-1(10),2-dien-4-oate; 4-Hydroxy-2-oxohexanoic acid; Epiandrosterone; 2-Hydroxy-cis-hex-2,4-dienoate; 9alpha-Hydroxyandrosta-1,4-diene-3,17-dione; 3-Hydroxy-9,10-secoandrosta-1,3,5(10)-triene-9,17-dione; Androsta-1,4-diene-3,17-dione; 3-[(3aS,4S,7aS)-7a-Methyl-1,5-dioxo-octahydro-1H-inden-4-yl]propanoate; 5-Androstene-3,17-dione; 3-[(3aS,4S,7aS)-7a-Methyl-1,5-dioxo-octahydro-1H-inden-4-yl]propanoyl-CoA; (25R)-3-Oxocholest-4-en-26-oate; (25S)-3-Oxocholest-4-en-26-oyl-CoA; Delta4-Dafachronic acid; 3-Oxochol-4-en-24-oyl-CoA; 3-[(3aS,4S,5R,7aS)-5-Hydroxy-7a-methyl-1-oxooctahydro-1H-inden-4-yl]propanoyl-CoA; (2E)-3-[(3aS,4S,5R,7aS)-5-Hydroxy-7a-methyl-1-oxooctahydro-1H-inden-4-yl]prop-2-enoyl-CoA; 3-[(3aS,4S,5R,7aS)-5-Hydroxy-7a-methyl-1-oxooctahydro-1H-inden-4-yl]-3-hydroxypropanoyl-CoA; 3-[(3aS,4S,5R,7aS)-5-Hydroxy-7a-methyl-1-oxooctahydro-1H-inden-4-yl]-3-oxopropanoyl-CoA; (3aS,4S,5R,7aS)-5-Hydroxy-7a-methyl-1-oxooctahydro-1H-indene-4-carboxyl-CoA; (7aS)-7a-Methyl-1,5-dioxo-2,3,5,6,7,7a-hexahydro-1H-indene-4-carboxyl-CoA; 3-Oxocholest-4,24-dien-26-oyl-CoA; (25R)-3-Oxocholest-4-en-26-oyl-CoA; 24-Hydroxy-3-oxocholest-4-en-26-oyl-CoA; 3,24-Dioxocholest-4-en-26-oyl-CoA; 3-Oxochol-4,22-dien-24-oyl-CoA; (22S)-Hydroxy-3-oxochol-4-en-24-oyl-CoA; 3,22-Dioxochol-4-en-24-oyl-CoA; 3-Oxopregnene-20-carboxyl-CoA; 3-Oxo-4,17-pregnadiene-20-carboxyl-CoA; 17-Hydroxy-3-oxo-4-pregnene-20-carboxyl-CoA; (3R)-2-(2-carboxyethyl)-3-methyl-6-oxocyclohex-1-ene-1-carboxyl-CoA; 9-Carboxy-6-methyl-3,7-dioxononanoyl-CoA; 7-Carboxy-4-methyl-5-oxoheptanoyl-CoA; (2E)-7-Carboxy-4-methyl-5-oxohept-2-enoyl-CoA; 7-Carboxy-3-hydroxy-4-methyl-5-oxoheptanoyl-CoA; 7-Carboxy-4-methyl-3,5-dioxoheptanoyl-CoA; 5-Carboxy-2-methyl-3-oxopentanoyl-CoA

[Related pathways]
  Glycolysis / Gluconeogenesis; Citrate cycle (TCA cycle); Propanoate metabolism
